Organism: Peptostreptococcus CBA3647, genome GCF_027125355.1 (Clostridia); 4 of 11 orthologous groups of one pathway present.

- Gdh, Glucose 1-dehydrogenase (COG1063; EC 1.1.1.47): O0R46_RS00145 (WP_269311634.1, 345 aa), O0R46_RS00150 (WP_269311635.1, 350 aa), O0R46_RS02780 (WP_269312059.1, 352 aa)
  (1) D-glucose + NADP(+) = D-glucono-1,5-lactone + NADPH + H(+). (2) D-glucose + NAD(+) = D-glucono-1,5-lactone + NADH + H(+)
- CutA, Glyceraldehyde dehydrogenase large chain (COG1529; EC 1.2.99.8): O0R46_RS08235 (WP_269311276.1, 781 aa)
  D-glyceraldehyde + A + H2O = (R)-glycerate + AH2 + H(+)
- CutB, Glyceraldehyde dehydrogenase medium chain (COG1319; EC 1.2.99.8): O0R46_RS08245 (WP_269311278.1, 293 aa)
  D-glyceraldehyde + A + H2O = (R)-glycerate + AH2 + H(+)
- CutC, Glyceraldehyde dehydrogenase small chain (COG2080; EC 1.2.99.8): O0R46_RS08240 (WP_269311277.1, 161 aa)
  D-glyceraldehyde + A + H2O = (R)-glycerate + AH2 + H(+)
Not found in this genome: Gld (COG2303), Gnl (COG3386), GntK (COG3265), GntF (COG1070), Gad (COG4948), GckA (COG2379), GarK (COG1929)

Pathway or system: Non-phosphorylated Entner-Doudoroff pathway.
